Reactions with no subsystem in Toxoplasma gondii ME49 (part 1 of 3)
Subsystem of Path2Models BMID000000140399, a genome-scale metabolic model of Toxoplasma gondii ME49. It holds 394 reactions and 261 genes.

reaction | equation | compartment | EC | gene rule | PMID
O3-acetyl-L-serine:thiosulfate 2-amino-2-carboxyethyltransferase (reducing, L-cysteine-forming) | H(+) + thioredoxin + trioxidosulfanidosulfate(1-) + O-acetyl-L-serine zwitterion <=> thioredoxin disulfide + acetate + L-cysteine zwitterion + HSO(3)(-) | intracellular | 2.5.1.47, 2.5.1.49, 4.2.99.8 | TGME49_278910 [TGME49_078910] | -
citrate oxaloacetate-lyase (forming acetate from the pro-S carboxymethyl group of citrate) | citrate <=> acetate + oxaloacetate | intracellular | 4.1.3.6 | TGME49_203110 [TGME49_003110] or TGME49_223840 [TGME49_023840] or TGME49_268890 [TGME49_068890] | -
MNXR49050_i | H(+) + acetate + 6-(alpha-D-glucosaminyl)-1-phosphatidyl-1D-myo-inositol <=> a 6-(N-acetyl-D-glucosaminyl)-1-phosphatidyl-1D-myo-inositol + H2O | intracellular | 3.5.1.89 | MetaCyc_55_M04741_MONOMER | -
MNXR61552_i | H(+) + a 6-(N-acetyl-D-glucosaminyl)-1-phosphatidyl-1D-myo-inositol + UDP <=> UDP-N-acetyl-alpha-D-glucosamine(2-) + a 1-phosphatidyl-1D-myo-inositol | intracellular | 2.4.1.198 | MetaCyc_72_M00411_MONOMER or MetaCyc_129_M00403_MONOMER or MetaCyc_25_M02926_MONOMER | -
MNXR22934_i | an inositolphosphorylceramide + 1,2-diacyl-sn-glycerol <=> a plant ceramide (I) + a 1-phosphatidyl-1D-myo-inositol | intracellular | - | - | -
MNXR22938_i | H(+) + Plant-Ceramide-Phosphate + ADP <=> ATP + a plant ceramide (I) | intracellular | 2.7.1.138 | - | -
MNXR22935_i | a plant ceramide (I) <=> Plant-Ceramides-II | intracellular | - | - | -
MNXR22932_i | H(+) + CoA + a plant ceramide (I) <=> sphinganine + acyl-CoA | intracellular | 2.3.1.- | - | -
MNXR20070_i | dioxygen + acyl-CoA <=> hydrogen peroxide + a trans-2-enoyl-CoA | intracellular | 1.3.3.6 | MetaCyc_583_M05685_MONOMER | -
MNXR20332_i | a cis-3-enoyl-CoA <=> a trans-2-enoyl-CoA | intracellular | 5.3.3.8 | MetaCyc_44_M02702_MONOMER | -
MNXR61857_i | an oxidized electron-transfer flavoprotein + a 2,3,4-saturated fatty acyl CoA <=> a reduced electron-transfer flavoprotein + a trans-2-enoyl-CoA | intracellular | 1.3.8.- | MetaCyc_44_M02683_MONOMER | -
MNXR62076_i | an oxidized electron-transfer flavoprotein + propanoyl-CoA <=> a reduced electron-transfer flavoprotein + acryloyl-CoA(4-) | intracellular | 1.3.8.- | - | -
MNXR63858_i | an oxidized electron-transfer flavoprotein + isovaleryl-CoA <=> a reduced electron-transfer flavoprotein + 3-methylcrotonyl-CoA | intracellular | 1.3.8.4 | MetaCyc_20_M03909_MONOMER | -
MNXR61470_i | a reduced electron-transfer flavoprotein + L-glutamine residue <=> an ubiquinol + an oxidized electron-transfer flavoprotein | intracellular | 1.5.5.1 | MetaCyc_57_M01731_MONOMER | -
MNXR64189_i | succinate(2-) + L-glutamine residue <=> an ubiquinol + fumarate(2-) | intracellular | 1.3.5.1 | - | -
MNXR62045_i | 5 H(+) + NADH(2-) + L-glutamine residue <=> 4 H(+) + an ubiquinol + NAD(+) | intracellular | 1.6.5.3 | MetaCyc_70_M00039_MONOMER | -
MNXR62394_i | H2O + pyruvate + L-glutamine residue <=> CO(2) + an ubiquinol + acetate | intracellular | 1.2.5.1 | - | -
NADH-DEHYDROG-RXN | L-glutamine residue + NADH(2-) <=> an ubiquinol + NAD(+) | intracellular | - | - | -
MNXR61449_i | 2 a reduced c-type cytochrome + L-glutamine residue <=> an ubiquinol + 2 ferricytochrome c | intracellular | 1.10.2.2 | MetaCyc_641_M01557_MONOMER | -
MNXR61914_i | 2 H2O + 4 ferricytochrome c <=> 4 a reduced c-type cytochrome + dioxygen | intracellular | 1.9.3.1 | MetaCyc_54_M00004_MONOMER or MetaCyc_515_M00001_MONOMER or MetaCyc_65_M01955_MONOMER or MetaCyc_583_M00005_MONOMER or MetaCyc_42_M03610_MONOMER or MetaCyc_49_M05672_MONOMER or MetaCyc_25_M00211_MONOMER | -
MNXR61954_i | 2 H(+) + ascorbate + 2 a reduced c-type cytochrome <=> L-galactono-1,4-lactone + 2 ferricytochrome c | intracellular | 1.3.2.3 | - | -
MNXR63418_i | reduced ferredoxin + dioxygen + a stearoyl-[acp] <=> oxidized ferredoxin + 2 H2O + an oleoyl-[acp] | intracellular | 1.14.19.2 | - | -
MNXR36854_i | H2O + an oleoyl-[acp] <=> oleate + holo-[acyl-carrier protein] | intracellular | 3.1.2.14 | - | -
MNXR37883_i | CO(2) + a 3-oxo-dodecanoyl-[acp] + holo-[acyl-carrier protein] <=> a decanoyl-[acp] + a malonyl-[acp] | intracellular | 2.3.1.41 | - | -
MNXR23951_i | H(+) + NADH(2-) + a trans-Δ2-decenoyl-[acp] <=> a decanoyl-[acp] + NAD(+) | intracellular | 1.3.1.9 | - | -
pyruvate:NAD+ 2-oxidoreductase (CoA-acetylating) | CoA + pyruvate + NAD(+) <=> NADH(2-) + CO(2) + acetyl-CoA(4-) | intracellular | 1.2.1.-, 1.2.1.51, 1.2.4.1, 1.8.1.4, 2.3.1.12 | PDHE3II [TGME49_006470] or PDHE2 [TGME49_006610] or PDHE1B [TGME49_072290] or PDHE3I [TGME49_105980] | -
Acetyl-CoA:carbon-dioxide ligase (ADP-forming) | acetyl-CoA(4-) + Carboxybiotin-carboxyl-carrier protein <=> malonyl-CoA(5-) + Holo-[carboxylase] | intracellular | 6.4.1.2 | ACC1 [TGME49_021320] | -
biotin-carboxyl-carrier-protein:carbon-dioxide ligase (ADP-forming) | ATP + bicarbonate + Holo-[carboxylase] <=> Carboxybiotin-carboxyl-carrier protein + ADP + phosphate | intracellular | 6.3.4.14 | ACC1 [TGME49_021320] | -
MNXR61851_i | CoA + acetoacetyl-CoA <=> 2 acetyl-CoA(4-) | intracellular | 2.3.1.9 | MetaCyc_162_M00308_MONOMER | -
MNXR62078_i | acetate + propanoyl-CoA <=> acetyl-CoA(4-) + propionate | intracellular | 2.8.3.1 | - | -
MNXR61978_i | acetyl-CoA(4-) + MNXM94345_i <=> an acetylated histone + CoA | intracellular | 2.3.1.48 | MetaCyc_49_M03346_MONOMER or MetaCyc_52_M00008_MONOMER or MetaCyc_83_M02144_MONOMER | -
3-OXOACYL-ACP-COA-SYNTHIII-RXN | acetyl-CoA(4-) + a malonyl-[acp] <=> an acetoacetyl-[acp] + CoA + CO(2) | intracellular | - | - | -
MNXR19386_i | CoA + CO(2) + an acetoacetyl-[acp] <=> acetyl-CoA(4-) + a malonyl-[acp] | intracellular | 2.3.1.180 | - | -
MNXR37881_i | CO(2) + a 3-oxo-octanoyl-[acp] + holo-[acyl-carrier protein] <=> a malonyl-[acp] + a hexanoyl-[acp] | intracellular | 2.3.1.41 | - | -
MNXR36837_i | CO(2) + a 3-oxoacyl-[acp] + holo-[acyl-carrier protein] <=> a 2,3,4-saturated fatty acyl-[acp] + a malonyl-[acp] | intracellular | 2.3.1.41 | - | -
MNXR20331_i | H(+) + a trans-2-enoyl-[acyl-carrier protein] + NADPH <=> NADP(+) + a 2,3,4-saturated fatty acyl-[acp] | intracellular | 1.3.1.10 | - | -
MNXR20330_i | H(+) + NADH(2-) + a trans-2-enoyl-[acyl-carrier protein] <=> a 2,3,4-saturated fatty acyl-[acp] + NAD(+) | intracellular | 1.3.1.9 | - | -
2-Oxoglutarate dehydrogenase complex | CoA + 2-oxoglutarate + NAD(+) <=> NADH(2-) + CO(2) + succinyl-CoA(5-) | intracellular | 1.2.1.52, 1.2.4.2, 1.8.1.4, 2.3.1.61 | PDHE3II [TGME49_006470] or TGME49_219550 [TGME49_019550] or TGME49_244200 [TGME49_044200] or PDHE3I [TGME49_105980] | -
3-methyl-2-oxobutanoate:[dihydrolipoyllysine-residue (2-methylpropanoyl)transferase] lipoyllysine 2-oxidoreductase (decarboxylating, acceptor-2-methylpropanoylating) | H(+) + 3-methyl-2-oxobutanoate + Enzyme N6-(lipoyl)lysine <=> CO(2) + [Dihydrolipoyllysine-residue (2-methylpropanoyl)transferase] S-(2-methylpropanoyl)dihydrolipoyllysine | intracellular | 1.2.4.4 | TGME49_239490 [TGME49_039490] or TGME49_292100 [TGME49_092100] or TGME49_314400 [TGME49_114400] | -
(S)-3-Methyl-2-oxopentanoate:[dihydrolipoyllysine-residue (2-methylpropanoyl)transferase] lipoyllysine 2-oxidoreductase (decarboxylating, acceptor-2-methylpropanoylating) | H(+) + (S)-3-methyl-2-oxovalerate + Enzyme N6-(lipoyl)lysine <=> CO(2) + [Dihydrolipoyllysine-residue (2-methylpropanoyl)transferase] S-(2-methylbutanoyl)dihydrolipoyllysine | intracellular | 1.2.4.4 | TGME49_239490 [TGME49_039490] or TGME49_292100 [TGME49_092100] or TGME49_314400 [TGME49_114400] | -
4-methyl-2-oxopentanoate:[dihydrolipoyllysine-residue (2-methylpropanoyl)transferase] lipoyllysine 2-oxidoreductase (decarboxylating, acceptor-2-methylpropanoylating) | H(+) + 4-methyl-2-oxopentanoate + Enzyme N6-(lipoyl)lysine <=> CO(2) + [Dihydrolipoyllysine-residue (2-methylpropanoyl)transferase] S-(3-methylbutanoyl)dihydrolipoyllysine | intracellular | 1.2.4.4 | TGME49_239490 [TGME49_039490] or TGME49_292100 [TGME49_092100] or TGME49_314400 [TGME49_114400] | -
2-oxoglutarate:[dihydrolipoyllysine-residue succinyltransferase]-lipoyllysine 2-oxidoreductase (decarboxylating, acceptor-succinylating) | 2 H(+) + 2-oxoglutarate + Enzyme N6-(lipoyl)lysine <=> CO(2) + [Dihydrolipoyllysine-residue succinyltransferase] S-succinyldihydrolipoyllysine | intracellular | 1.2.4.2 | PDHE3II [TGME49_006470] or TGME49_219550 [TGME49_019550] or TGME49_244200 [TGME49_044200] or PDHE3I [TGME49_105980] | -
MNXR52040_i | 2 H(+) + formate + a menaquinone <=> H(+) + CO(2) + a menaquinol | intracellular | 1.1.5.6 | - | -
MNXR52452_i | a menaquinol + oxaloacetate <=> a menaquinone + (S)-malate | intracellular | 1.1.5.4 | MetaCyc_80_M00006_MONOMER | -
MNXR52112_i | succinate(2-) + a menaquinone <=> a menaquinol + fumarate(2-) | intracellular | 1.3.5.4 | - | -
succinate:acceptor oxidoreductase | AH2 + fumarate(2-) <=> succinate(2-) + an oxidized electron acceptor | intracellular | 1.3.99.1 | TGME49_215280 [TGME49_015280] or TGME49_215590 [TGME49_015590] | -
MNXR63851_i | H2O + 2'-deoxyribonucleoside diphosphate + an oxidized electron acceptor <=> AH2 + ribonucleoside diphosphate | intracellular | 1.17.4.- | MetaCyc_83_M00003_MONOMER | -
MNXR62000_i | pyruvate + AH2 <=> (S)-lactate + an oxidized electron acceptor | intracellular | - | - | -
MNXR63263_i | H2O + 3-hydroxylubimin + an oxidized electron acceptor <=> AH2 + dioxygen + lubimin | intracellular | 1.14.-.- | - | -
R22-RXN | butanoyl-CoA + an oxidized electron acceptor <=> crotonoyl-CoA(4-) + AH2 | intracellular | - | - | -
MNXR63726_i | Ubiquinone-8 + AH2 <=> ubiquinol-8 + an oxidized electron acceptor | intracellular | - | - | -
MNXR58298_i | H2O + carbon monoxide + an oxidized electron acceptor <=> CO(2) + AH2 | intracellular | 1.2.99.2 | - | -
GLYCEROL-3-PHOSPHATE-DEHYDROGENASE-RXN | an oxidized electron acceptor + sn-glycerol 3-phosphate(2-) <=> AH2 + glycerone phosphate | intracellular | - | MetaCyc_55_M05083_MONOMER or MetaCyc_547_M00082_MONOMER or MetaCyc_26_M00234_MONOMER | -
MNXR62055_i | H2O + 3-demethylubiquinol-8 + an oxidized electron acceptor <=> 5-methoxy-2-methyl-3-octaprenylhydroquinone + AH2 + dioxygen | intracellular | 1.14.-.- | - | -
MNXR36762_i | H(+) + 5-methoxy-2-methyl-3-octaprenylhydroquinone + S-adenosyl-L-homocysteine <=> S-adenosyl-L-methionine + 6-methoxy-2-octaprenylhydroquinone | intracellular | 2.1.1.201 | - | -
MNXR36761_i | H2O + NADP(+) + 6-methoxy-2-octaprenylhydroquinone <=> H(+) + 2-methoxy-6-(all-trans-octaprenyl)phenol + dioxygen + NADPH | intracellular | 1.14.13.- | - | -
DIHYDROOROTOX-RXN | dioxygen + (S)-dihydroorotate <=> hydrogen peroxide + orotate | intracellular | - | MetaCyc_27_M00001_MONOMER | -
MNXR49242_i | orotate + an electron-transfer-related quinol <=> (S)-dihydroorotate + an electron-transfer-related quinone | intracellular | 1.3.5.2 | - | -
MNXR49865_i | glycerone phosphate + an electron-transfer-related quinol <=> an electron-transfer-related quinone + sn-glycerol 3-phosphate(2-) | intracellular | 1.1.5.3 | - | -
MNXR49244_i | pyruvate + an electron-transfer-related quinol <=> an electron-transfer-related quinone + (R)-lactate | intracellular | 1.1.5.- | - | -
Glycerophosphodiester glycerophosphohydrolase | H2O + glycerol 1-phosphodiester <=> H(+) + sn-glycerol 3-phosphate(2-) + a primary alcohol | intracellular | 3.1.4.46 | - | -
MNXR61450_i | [protein]-disulfide + H2O + a primary alcohol <=> alkyl hydroperoxide + 2 peptidyl-cysteine | intracellular | 1.11.1.15 | MetaCyc_37_M00001_MONOMER | -
alkane,reduced-flavoprotein:oxygen oxidoreductase (RH-hydroxylating) | H2O + an oxidized flavoprotein + a primary alcohol <=> a reduced flavoprotein + A + dioxygen | intracellular | 1.14.14.1 | MetaCyc_583_M00705_MONOMER | -
MNXR1929_i | 2 H2O + NADP(+) + acetaldehyde <=> H(+) + ethanol + dioxygen + NADPH | intracellular | - | - | -
MNXR1047_i | 2 H2O + acetaldehyde <=> hydrogen peroxide + ethanol | intracellular | 1.11.1.6 | - | -
Octane,reduced-rubredoxin:oxygen 1-oxidoreductase | H2O + octan-1-ol + an oxidized rubredoxin <=> dioxygen + octane + a reduced rubredoxin | intracellular | 1.14.15.3 | - | -
L-phenylalanine,tetrahydrobiopterin:oxygen oxidoreductase(4-hydroxylating) | 5,6,7,8-tetrahydrobiopterin + dioxygen + L-phenylalanine <=> 4a-hydroxytetrahydrobiopterin + L-tyrosine zwitterion | intracellular | 1.14.16.1 | MetaCyc_31_M00940_MONOMER | -
MNXR37718_i | 4a-hydroxytetrahydrobiopterin <=> H2O + 7,8-dihydrobiopterin | intracellular | 4.2.1.96 | - | -
MNXR37719_i | 5,6,7,8-tetrahydrobiopterin + NAD(+) <=> H(+) + NADH(2-) + 7,8-dihydrobiopterin | intracellular | 1.5.1.- | - | -
MNXR61444_i | H(+) + NADH(2-) + 3-oxo-fatty acyl-CoA(4-) <=> a (3S)-3-hydroxyacyl-CoA + NAD(+) | intracellular | 1.1.1.211, 1.1.1.35 | MetaCyc_44_M02702_MONOMER | -
MNXR20609_i | a (3R)-3-hydroxyacyl-CoA <=> a (3S)-3-hydroxyacyl-CoA | intracellular | 5.1.2.3 | MetaCyc_44_M02702_MONOMER | -
MNXR20333_i | H2O + a trans-2-enoyl-CoA <=> a (3S)-3-hydroxyacyl-CoA | intracellular | 4.2.1.17, 4.2.1.74 | MetaCyc_611_M00052_MONOMER or MetaCyc_583_M05391_MONOMER | -
MNXR22664_i | H(+) + NADH(2-) + dipicolinate <=> NAD(+) + (S)-2,3-dihydrodipicolinate | intracellular | - | - | -
MAL-DEH-GLYOX-RXN | (S)-malate + NAD(+) <=> H(+) + oxaloacetate + NADH(2-) | intracellular | - | - | -
MNXR583_i | H(+) + NADH(2-) + 2-oxoglutarate <=> (R)-2-hydroxyglutarate + NAD(+) | intracellular | 1.1.1.- | - | -
MNXR58194_i | 3 H(+) + acetate + 2-Hydroxyglutaryl-CoA <=> 4 H(+) + acetyl-CoA(4-) + (R)-2-hydroxyglutarate | intracellular | 2.8.3.12 | - | -
MNXR61995_i | CoA + 3-oxo-fatty acyl-CoA(4-) <=> acetyl-CoA(4-) + a 2,3,4-saturated fatty acyl CoA | intracellular | 2.3.1.16 | MetaCyc_44_M02702_MONOMER | -
MNXR62267_i | dioxygen + a 2,3,4-saturated fatty acyl CoA <=> hydrogen peroxide + a trans-2-enoyl-CoA | intracellular | 1.3.3.6 | - | -
MNXR61858_i | diphosphate(3-) + AMP + a 2,3,4-saturated fatty acyl CoA <=> CoA + ATP + a 2,3,4-saturated fatty acid | intracellular | 6.2.1.3 | MetaCyc_50_M00056_MONOMER or MetaCyc_583_M00605_MONOMER or MetaCyc_583_M05329_MONOMER or MetaCyc_49_M03372_MONOMER | -
MNXR20687_i | acetoacetate + L-3-aminobutanoyl-CoA(3-) <=> acetyl-CoA(4-) + (5S)-5-amino-3-oxohexanoic acid zwitterion | intracellular | - | - | -
MNXR62028_i | CoA + 2-methylacetoacetyl-CoA(4-) <=> acetyl-CoA(4-) + propanoyl-CoA | intracellular | 2.3.1.9 | - | -
MNXR62077_i | diphosphate(3-) + AMP + propanoyl-CoA <=> CoA + ATP + propionate | intracellular | 6.2.1.17 | - | -
MNXR62331_i | H(+) + NADH(2-) + bicarbonate + propanoyl-CoA <=> CoA + H2O + NAD(+) + (S)-methylmalonate semialdehyde | intracellular | 1.2.1.27 | - | -
MNXR23954_i | H(+) + NADH(2-) + a trans hexadecenoyl-[acp] <=> a palmitoyl-[acp] + NAD(+) | intracellular | 1.3.1.9 | - | -
MNXR37887_i | H2O + a palmitoyl-[acp] <=> H(+) + palmitate + holo-[acyl-carrier protein] | intracellular | 3.1.2.14 | - | -
MNXR37884_i | CO(2) + a 3-oxo-myristoyl-[acp] + holo-[acyl-carrier protein] <=> a dodecanoyl-[acp] + a malonyl-[acp] | intracellular | 2.3.1.41 | - | -
MNXR62017_i | H(+) + holo-[acyl-carrier protein] + malonyl-CoA <=> CoA + a malonyl-[acp] | intracellular | 2.3.1.39 | MetaCyc_42_M03469_MONOMER | -
MNXR37882_i | CO(2) + a 3-oxo-decanoyl-[acp] + holo-[acyl-carrier protein] <=> an octanoyl-[acp] + a malonyl-[acp] | intracellular | 2.3.1.41 | - | -
MNXR23950_i | H(+) + NADH(2-) + a trans oct-2-enoyl-[acp] <=> an octanoyl-[acp] + NAD(+) | intracellular | 1.3.1.9 | - | -
MNXR23934_i | H(+) + NADH(2-) + a trans-octadec-2-enoyl-[acp] <=> a stearoyl-[acp] + NAD(+) | intracellular | 1.3.1.9 | - | -
MNXR63775_i | H2O + a stearoyl-[acp] <=> H(+) + stearate + holo-[acyl-carrier protein] | intracellular | 3.1.2.14 | - | -
S-Alkyl-L-cysteine alkylthiol-lyase (deaminating) | NH4(+) + pyruvate + holo-[acyl-carrier protein] <=> S-alkyl-L-cysteine + H2O | intracellular | 4.4.1.13, 4.4.1.6 | - | -
MNXR36124_i | S-alkyl-L-cysteine + glycine <=> a [Cys-Gly]-S-conjugate + H2O | intracellular | 3.4.11.2 | - | -
MNXR35949_i | H2O + a glutathione-toxin conjugate <=> a [Cys-Gly]-S-conjugate + L-glutamate | intracellular | 3.4.19.9 | MetaCyc_49_M03340_MONOMER | -
MNXR63216_i | H2O + folate <=> folate + L-glutamate | intracellular | 3.4.19.9 | MetaCyc_49_M03340_MONOMER | -
RXN-3742 | a folylpolyglutamate(n): + L-glutamate + ATP <=> a folylpolyglutamate(n): + phosphate + ADP | intracellular | - | - | -
MNXR37108_i | a tetrahydrofolate-glutamate + ATP + L-glutamate <=> a tetrahydrofolate-glutamate + ADP + phosphate | intracellular | 6.3.2.17 | MetaCyc_59_M00040_MONOMER | -
MNXR22734_i | ADP + an N10-formyl-tetrahydrofolate + phosphate <=> a tetrahydrofolate-glutamate + ATP + formate | intracellular | 6.3.4.3 | - | -
GTP 7,8-8,9-dihydrolase | H2O + GTP <=> H(+) + formate + 7,8-dihydroneopterin 3'-triphosphate(4-) | intracellular | 3.5.4.16 | MetaCyc_52_M01611_MONOMER | -
Formyl-L-methionyl peptide amidohydrolase | H2O + formyl-L-methionyl peptide <=> H(+) + formate + methionyl peptide | intracellular | 3.5.1.88 | MetaCyc_35_M00903_MONOMER | -
glycinamide ribonucleotide transformylase | H(+) + N(2)-formyl-N(1)-(5-phospho-D-ribosyl)glycinamide(2-) + ADP + phosphate <=> ATP + formate + N(1)-(5-phospho-D-ribosyl)glycinamide(1-) | intracellular | 2.1.2.- | - | -
R09094 | H(+) + formate <=> CO(2) + H2 | intracellular | - | - | -
MNXR61463_i | H(+) + 3-methyl-2-oxobutanoate + an [apo BCAA dehydrogenase E2 protein] N6-lipoyl-L-lysine <=> an [apo BCAA dehydrogenase E2 protein] N6-S-[2-methylpropanoyl]dihydrolipoyl-L-lysine + CO(2) | intracellular | 1.2.4.4 | MetaCyc_49_M00028_MONOMER or MetaCyc_80_M03957_MONOMER | -
MNXR19382_i | isobutyryl-CoA + an [apo BCAA dehydrogenase E2 protein] N6-dihydrolipoyl-L-lysine <=> an [apo BCAA dehydrogenase E2 protein] N6-S-[2-methylpropanoyl]dihydrolipoyl-L-lysine + CoA | intracellular | 2.3.1.168 | - | -
MNXR55224_i | H(+) + 1,4-dihydroxy-2-naphthoate + all-trans-Octaprenyl diphosphate <=> diphosphate(3-) + CO(2) + 2-demethylmenaquinol-8 | intracellular | 2.5.1.74 | - | -
MNXR710_i | H(+) + S-adenosyl-L-homocysteine + menaquinol-8 <=> S-adenosyl-L-methionine + 2-demethylmenaquinol-8 | intracellular | 2.1.1.163 | - | -
S-adenosyl-L-methionine:methylarsonite As-methyltransferase | 2 H(+) + S-adenosyl-L-homocysteine + dimethylarsinate <=> S-adenosyl-L-methionine + methylarsonous acid | intracellular | 2.1.1.137 | - | -
gluthathione:methylarsonate oxidoreductase | H(+) + methylarsonate(1-) + 2 glutathione <=> glutathione disulfide(2-) + H2O + methylarsonous acid | intracellular | 1.20.4.2 | - | -
MNXR20655_i | 2 glutathione + an oxidized glutaredoxin <=> glutathione disulfide(2-) + a reduced glutaredoxin | intracellular | 1.8.4.- | - | -
MNXR24028_i | H2O + arsenite(1-) + an oxidized glutaredoxin <=> a reduced glutaredoxin + arsenate(2-) | intracellular | 1.20.4.1 | - | -
MNXR37677_i | purine ribonucleoside + arsenate(2-) <=> ribose-1-arsenate + purine nucleobase | intracellular | 2.4.2.1 | MetaCyc_583_M00630_MONOMER | -
MNXR22786_i | H(+) + ribose-1-arsenate + dihydrolipoate <=> lipoate + aldehydo-D-ribose + arsenite(1-) | intracellular | - | - | -
MNXR24255_i | beta-D-ribose <=> aldehydo-D-ribose | intracellular | - | - | -
MNXR62118_i | H(+) + ADP + D-ribose 5-phosphate <=> aldehydo-D-ribose + ATP | intracellular | 2.7.1.15 | MetaCyc_541_M01149_MONOMER | -
MNXR20463_i | H2O + inosine <=> aldehydo-D-ribose + hypoxanthine | intracellular | 3.2.2.2 | - | -
MNXR24171_i | H2O + xanthosine <=> aldehydo-D-ribose + 9H-xanthine | intracellular | 3.2.2.1 | - | -
MNXR24172_i | H2O + guanosine <=> aldehydo-D-ribose + guanine | intracellular | 3.2.2.1 | - | -
MNXR6175_i | H2O + uridine <=> uracil + aldehydo-D-ribose | intracellular | 3.2.2.3 | - | -
MNXR20082_i | H2O + adenosine <=> adenine + aldehydo-D-ribose | intracellular | 3.2.2.7 | - | -
MNXR22620_i | H2O + cis-zeatin riboside <=> aldehydo-D-ribose + cis-zeatin | intracellular | - | - | -
PSEUDOURIDYLATE-SYNTHASE-RXN | D-ribose 5-phosphate + uracil <=> H2O + pseudouridine 5'-phosphate(2-) | intracellular | - | MetaCyc_541_M00139_MONOMER | -
MNXR62085_i | H(+) + queuine + a guanine34 in tRNA <=> guanine + queuosine at position 34 of a tRNA | intracellular | 2.4.2.29 | MetaCyc_583_M05724_MONOMER or MetaCyc_641_M00183_MONOMER | -
S-adenosyl-L-methionine:arsenite As-methyltransferase | 2 H(+) + S-adenosyl-L-homocysteine + methylarsonate(1-) <=> H(+) + S-adenosyl-L-methionine + arsenite(1-) | intracellular | 2.1.1.137 | - | -
MNXR49698_i | S-adenosyl-L-homocysteine + a methylated methyl acceptor <=> S-adenosyl-L-methionine + a demethylated methyl acceptor | intracellular | 2.1.1.- | - | -
MNXR24845_i | S-adenosyl-L-homocysteine + N7-methylguanine46 in tRNA <=> guanine46 in tRNA + S-adenosyl-L-methionine | intracellular | 2.1.1.33 | MetaCyc_83_M01252_MONOMER | -
MNXR1632_i | H(+) + S-adenosyl-L-homocysteine + ubiquinol-8 <=> S-adenosyl-L-methionine + 3-demethylubiquinol-8 | intracellular | 2.1.1.64 | MetaCyc_57_M01816_MONOMER | -
S-Adenosyl-L-methionine:histone-L-lysine N6-methyltransferase | H(+) + histone N6-methyl-L-lysine + S-adenosyl-L-homocysteine <=> S-adenosyl-L-methionine + histone-L-lysine | intracellular | 2.1.1.43 | MetaCyc_55_M04640_MONOMER | -
2.1.1.73-RXN | DNA-Cytosines + S-adenosyl-L-methionine <=> a DNA 5-methylcytosine: + S-adenosyl-L-homocysteine | intracellular | - | - | -
MNXR19339_i | S-adenosyl-L-homocysteine + a protein c-terminal s-farnesyl-l-cysteine methyl ester <=> S-adenosyl-L-methionine + a protein c-terminal S-farnesyl-L-cysteine | intracellular | 2.1.1.100 | MetaCyc_541_M01239_MONOMER | -
MNXR19361_i | H(+) + S-adenosyl-L-homocysteine + a protein L-β-isoaspartate α-methyl ester <=> S-adenosyl-L-methionine + a [protein]-L-β-isoaspartate | intracellular | 2.1.1.77 | MetaCyc_583_M00696_MONOMER | -
MNXR37237_i | purine ribonucleoside + phosphate <=> alpha-D-ribose 1-phosphate(2-) + purine nucleobase | intracellular | 2.4.2.1 | MetaCyc_583_M00630_MONOMER | -
MNXR55873_i | H(+) + ADP + alpha-D-ribose 1,5-bisphosphate <=> alpha-D-ribose 1-phosphate(2-) + ATP | intracellular | - | - | -
(S)-3-methyl-2-oxopentanoate:NAD+ 2-oxidoreductase (CoA-methylbutanoylating) | CoA + (S)-3-methyl-2-oxovalerate + NAD(+) <=> NADH(2-) + CO(2) + 2-methylbutanoyl-CoA | intracellular | 1.2.1.-, 1.2.1.25 | - | -